Organism: Guillardia theta CCMP2712. Proteins placed by automatic annotation (unreviewed entries).

Sub-pathway: xanthine from guanine
Step 1 of 1: guanine deaminase (EC 3.5.4.3). Genes: GUITHDRAFT_156924 (L1K0Q1), GUITHDRAFT_84037 (L1K1J4)
  guanine + H2O + H(+) = xanthine + NH4(+) [RHEA:14665]

Pathway: guanine degradation (purine metabolism) in Guillardia theta CCMP2712.
